XMP biosynthesis via de novo pathway in Acetobacter vaccinii

Class: Purine metabolism. Proteins placed by automatic annotation (unreviewed entries).

Sub-pathway: XMP from IMP
Step 1 of 1: IMP dehydrogenase (EC 1.1.1.205). Genes: guaB (FLP30_08670, A0A5C1YSN5)
  IMP + NAD(+) + H2O = XMP + NADH + H(+) [RHEA:11708]
